A KEGG organism pathway
Organism: Shewanella inventionis (Prokaryotes > Bacteria > other Gammaproteobacteria > Shewanella)
The steps and any description are KEGG's general ones. This genome's genes are matched to them by orthology.

## Reaction sequence 1
Step 1: D-Ribulose 5-phosphate <=> D-Arabinose 5-phosphate. D-Arabinose 5-phosphate <=> D-Ribulose 5-phosphate (R01530, EC 5.3.1.13). Catalysed by arabinose-5-phosphate isomerase: K8B83_05430.
Step 2: D-Arabinose 5-phosphate => 3-Deoxy-D-manno-octulosonate 8-phosphate. 3-Deoxy-D-manno-octulosonate 8-phosphate + Orthophosphate <=> Phosphoenolpyruvate + D-Arabinose 5-phosphate + H2O (R03254, EC 2.5.1.55). Catalysed by 2-dehydro-3-deoxyphosphooctonate aldolase (KDO 8-P synthase): kdsA (K8B83_19245).
Step 3: 3-Deoxy-D-manno-octulosonate 8-phosphate => 3-Deoxy-D-manno-octulosonate. 3-Deoxy-D-manno-octulosonate 8-phosphate + H2O <=> 3-Deoxy-D-manno-octulosonate + Orthophosphate (R03350, EC 3.1.3.45). Catalysed by 3-deoxy-D-manno-octulosonate 8-phosphate phosphatase (KDO 8-P phosphatase): kdsC (K8B83_05425).
Step 4: 3-Deoxy-D-manno-octulosonate => CMP-3-deoxy-D-manno-octulosonate. CTP + 3-Deoxy-D-manno-octulosonate <=> Diphosphate + CMP-3-deoxy-D-manno-octulosonate (R03351, EC 2.7.7.38). Catalysed by 3-deoxy-manno-octulosonate cytidylyltransferase (CMP-KDO synthetase): kdsB (K8B83_14290).

## Reaction sequence 2
Step 1: D-Glucose 1-phosphate => dTDP-glucose. dTTP + D-Glucose 1-phosphate <=> Diphosphate + dTDP-glucose (R02328, EC 2.7.7.24). Catalysed by glucose-1-phosphate thymidylyltransferase: rfbA (K8B83_17040), rfbA (K8B83_17725).
Step 2: dTDP-glucose => dTDP-4-oxo-6-deoxy-D-glucose. dTDP-glucose <=> dTDP-4-oxo-6-deoxy-D-glucose + H2O (R06513, EC 4.2.1.46). Catalysed by dTDP-glucose 4,6-dehydratase: rfbB (K8B83_17050), rfbB (K8B83_17730).
Step 3: dTDP-4-oxo-6-deoxy-D-glucose <=> dTDP-4-dehydro-beta-L-rhamnose (R06514, EC 5.1.3.13). Catalysed by dTDP-4-dehydrorhamnose 3,5-epimerase: rfbC (K8B83_17045), rfbC (K8B83_17715).
Step 4: dTDP-4-dehydro-beta-L-rhamnose => dTDP-L-rhamnose. dTDP-L-rhamnose + NADP+ <=> dTDP-4-dehydro-beta-L-rhamnose + NADPH + H+ (R02777, EC 1.1.1.133). Catalysed by dTDP-4-dehydrorhamnose reductase: rfbD (K8B83_17055), rfbD (K8B83_17720).

## Reaction sequence 3 (genes listed for only part of it)
Step 1: Sedoheptulose 7-phosphate <=> D-glycero-beta-D-manno-Heptose 7-phosphate (R05645, EC 5.3.1.28). Catalysed by D-sedoheptulose 7-phosphate isomerase: K8B83_00005.
Step 2: D-glycero-beta-D-manno-Heptose 7-phosphate => D-glycero-beta-D-manno-Heptose 1,7-bisphosphate. ATP + D-glycero-beta-D-manno-Heptose 7-phosphate <=> ADP + D-glycero-beta-D-manno-Heptose 1,7-bisphosphate (R05646, EC 2.7.1.167). Catalysed by D-beta-D-heptose 7-phosphate kinase / D-beta-D-heptose 1-phosphate adenosyltransferase: hldE (K8B83_19950).
Step 3: D-glycero-beta-D-manno-Heptose 1,7-bisphosphate => D-glycero-beta-D-manno-Heptose 1-phosphate. D-glycero-beta-D-manno-Heptose 1,7-bisphosphate + H2O <=> D-glycero-beta-D-manno-Heptose 1-phosphate + Orthophosphate (R05647, EC 3.1.3.82). Catalysed by D-glycero-D-manno-heptose 1,7-bisphosphate phosphatase: gmhB (K8B83_10940).
Step 4: D-glycero-beta-D-manno-Heptose 1-phosphate => ADP-D-glycero-beta-D-manno-heptose. ATP + D-glycero-beta-D-manno-Heptose 1-phosphate <=> Diphosphate + ADP-D-glycero-beta-D-manno-heptose (R05644, EC 2.7.7.70). Catalysed by D-beta-D-heptose 7-phosphate kinase / D-beta-D-heptose 1-phosphate adenosyltransferase: hldE.
Step 5: ADP-D-glycero-beta-D-manno-heptose => ADP-L-glycero-beta-D-manno-heptose. Reaction R05176. No gene is listed for this step.

## Reaction sequence 4 (genes listed for only part of it)
Step 1: Sedoheptulose 7-phosphate <=> D-glycero-alpha-D-manno-Heptose 7-phosphate (R09769, EC 5.3.1.28). Catalysed by D-sedoheptulose 7-phosphate isomerase: K8B83_00005.
Step 2: D-glycero-alpha-D-manno-Heptose 7-phosphate => D-glycero-alpha-D-manno-Heptose 1,7-bisphosphate. Reaction R09770. No gene is listed for this step.
Step 3: D-glycero-alpha-D-manno-Heptose 1,7-bisphosphate => D-glycero-alpha-D-manno-Heptose 1-phosphate. D-glycero-alpha-D-manno-Heptose 1,7-bisphosphate + H2O <=> D-glycero-alpha-D-manno-Heptose 1-phosphate + Orthophosphate (R09771, EC 3.1.3.83). Catalysed by D-glycero-D-manno-heptose 1,7-bisphosphate phosphatase: gmhB.
Step 4: D-glycero-alpha-D-manno-Heptose 1-phosphate => GDP-D-glycero-alpha-D-manno-heptose. Reaction R09772. No gene is listed for this step.

## Further reactions
UDP-glucose => UDP-glucuronate. UDP-glucose + H2O + 2 NAD+ <=> UDP-glucuronate + 2 NADH + 2 H+ (R00286, EC 1.1.1.22). Catalysed by UDPglucose 6-dehydrogenase: K8B83_10070.
D-Glucose 1-phosphate <=> UDP-glucose. UTP + D-Glucose 1-phosphate <=> Diphosphate + UDP-glucose (R00289, EC 2.7.7.9). Catalysed by UTP--glucose-1-phosphate uridylyltransferase: galU (K8B83_10140), galU (K8B83_17660).
N-Acetyl-alpha-D-glucosamine 1-phosphate => UDP-N-acetyl-alpha-D-glucosamine. UTP + N-Acetyl-alpha-D-glucosamine 1-phosphate <=> Diphosphate + UDP-N-acetyl-alpha-D-glucosamine (R00416, EC 2.7.7.23). Catalysed by bifunctional UDP-N-acetylglucosamine pyrophosphorylase / glucosamine-1-phosphate N-acetyltransferase: glmU (K8B83_02065).

The pathway described above: O-Antigen nucleotide sugar biosynthesis - Shewanella inventionis
KEGG pathway sinv00541
Class: Metabolism > Glycan biosynthesis and metabolism

## Modules complete in this genome
CMP-KDO biosynthesis, ribulose-5P => CMP-KDO (M00063)
dTDP-L-Rha biosynthesis, Glc-1P => dTDP-L-Rha (M00793)
